Organism: Acetomicrobium mobile DSM 13181. Proteins placed by automatic annotation (unreviewed entries).

Sub-pathway: CMP-3-deoxy-D-manno-octulosonate from 3-deoxy-D-manno-octulosonate and CTP
Step 1 of 1: 3-deoxy-manno-octulosonate cytidylyltransferase (EC 2.7.7.38). Genes: kdsB (Anamo_0323, I4BUM3)
  3-deoxy-alpha-D-manno-oct-2-ulosonate + CTP = CMP-3-deoxy-beta-D-manno-octulosonate + diphosphate [RHEA:23448]

Pathway: CMP-3-deoxy-D-manno-octulosonate biosynthesis (nucleotide-sugar biosynthesis) in Acetomicrobium mobile DSM 13181.
